Sulfur metabolism in Staphylococcus arlettae CVD059
Subsystem of AGORA2 Staphylococcus arlettae CVD059, a genome-scale metabolic model of Staphylococcus arlettae CVD059, version 2.01. It holds 6 reactions and 13 genes.

- Menaquinol 8 + Phosphoadenosine phosphosulfate → 2 H+ + Menaquinone 8 + adenosine 3,5-bismonophosphate(4-) + Sulfite in the cytosol. Adenosine phosphosulfate reductase (Menaquinol) (EC 1.8.4.8), encoded by 1212545.3.275_12.peg.
- 5 H+ + 3 NADPH + Sulfite → 3 H2O + Hydrogen sulfide + 3 NADP+ in the cytosol. sulfite reductase (NADPH2) (EC 1.8.1.2), encoded by 1212545.3.266_15.peg or 1212545.3.273_14.peg or 1212545.3.274_15.peg.
- 2 Reduced glutathione + thiosulfate(2-) ⇌ Oxidized glutathione + Hydrogen sulfide + Sulfite in the cytosol. Thiosulfate thiol sulfurtransferase, encoded by g.25560.CDS.1615 or g.25560.CDS.122 or g.25560.CDS.1071.
- ATP + GTP + H2O + sulfate → 5-adenylyl sulfate(2-) + GDP + phosphate + Diphosphate in the cytosol. Sulfate adenyltransferase (EC 2.7.7.4), encoded by 1212545.3.peg.268.
- H2O + Phosphoadenosine phosphosulfate + Reduced thioredoxin → AMP + 2 H+ + phosphate + Sulfite + Oxidized thioredoxin in the cytosol. AMP,sulfite:thioredoxin-disulfide oxidoreductase(adenosine-5-phosphosulfate-forming) (EC 1.8.4.10), encoded by g.25560.CDS.436 and g.25560.CDS.436.
- H+ + NADPH + Oxidized thioredoxin ⇌ NADP+ + Reduced thioredoxin in the cytosol. Thioredoxin reductase (EC 1.8.1.9), encoded by g.25560.CDS.788 or g.25560.CDS.1353 or g.25560.CDS.2356 or g.25560.CDS.1026.